A KEGG organism pathway
Organism: Paramecium tetraurelia (Eukaryotes > Protists > Alveolates > Ciliates)
Genes are placed on KEGG's reference pathway by orthology. The organism may not use every step.

## Interactions and regulation (reference wiring, genes placed by orthology)
* Key: -> activation, -| inhibition, => induced expression, =| repressed expression, --- binding, -+- dissociation, ..> indirect effect, -/- lost interaction, ... state change.
* the complex of GSPATT00005074001 [DYNC2H] group (GSPATT00005074001 [DYNC2H], GSPATT00005076001 [DYNC2H], GSPATT00027139001 [DYNC2H], GSPATT00027140001 [DYNC2H], GSPATT00011519001 [DYNC1I], GSPATT00031450001 [DYNC1LI], GSPATT00034450001 [DYNC1LI]) + GSPATT00005550001 [RAB7A] group (GSPATT00005550001 [RAB7A], GSPATT00024226001 [RAB7A], GSPATT00024229001 [RAB7A], GSPATT00032734001 [RAB7A]) --- the complex of GSPATT00002927001 [TUBA] group (GSPATT00002927001 [TUBA], GSPATT00004633001 [TUBA], GSPATT00015121001 [TUBA], GSPATT00017219001 [TUBA], GSPATT00018422001 [TUBA], GSPATT00018502001 [TUBA], GSPATT00020765001 [TUBA], GSPATT00021912001 [TUBA], GSPATT00025063001 [TUBA], GSPATT00025648001 [TUBA], GSPATT00025649001 [TUBA], GSPATT00027553001 [TUBA], GSPATT00030884001 [TUBA], GSPATT00030932001 [TUBA], GSPATT00031084001 [TUBA], GSPATT00031345001 [TUBA], GSPATT00031378001 [TUBA], GSPATT00034358001 [TUBA], GSPATT00034751001 [TUBA], GSPATT00038979001 [TUBA], GSPATT00039135001 [TUBA]) + GSPATT00001668001 [TUBB] group (GSPATT00001668001 [TUBB], GSPATT00007518001 [TUBB], GSPATT00010699001 [TUBB], GSPATT00012209001 [TUBB], GSPATT00021361001 [TUBB], GSPATT00024605001 [TUBB], GSPATT00027639001 [TUBB], GSPATT00028284001 [TUBB], GSPATT00032612001 [TUBB], GSPATT00032790001 [TUBB], GSPATT00035238001 [TUBB], GSPATT00036831001 [TUBB])
* GSPATT00002927001 [TUBA] group --- GSPATT00001668001 [TUBB] group

## Genes
* GSPATT00030543001: hypothetical protein [K08492]
* GSPATT00009443001: hypothetical protein [K08517]
* GSPATT00022039001: hypothetical protein [K00914; EC 2.7.1.137]
* GSPATT00005945001: hypothetical protein [K02145; EC 7.1.2.2]
* GSPATT00010855001: hypothetical protein [K02145; EC 7.1.2.2]
* GSPATT00014345001: hypothetical protein [K02145; EC 7.1.2.2]
* GSPATT00014675001: hypothetical protein [K02145; EC 7.1.2.2]
* GSPATT00014758001: hypothetical protein [K02145; EC 7.1.2.2]
* GSPATT00022638001: hypothetical protein [K02145; EC 7.1.2.2]
* GSPATT00039196001: hypothetical protein [K02145; EC 7.1.2.2]
* GSPATT00006102001: hypothetical protein [K02147]
* GSPATT00010991001: hypothetical protein [K02147]
* GSPATT00014470001: hypothetical protein [K02147]
* GSPATT00014624001: hypothetical protein [K02147]
* GSPATT00023189001: hypothetical protein [K02148]
* GSPATT00039676001: hypothetical protein [K02148]
* GSPATT00024914001: hypothetical protein [K02149]
* GSPATT00003917001: hypothetical protein [K02150]
* GSPATT00009915001: hypothetical protein [K02150]
* GSPATT00018957001: hypothetical protein [K02150]
* GSPATT00024487001: hypothetical protein [K02150]
* GSPATT00024602001: hypothetical protein [K02150]
* GSPATT00027382001: hypothetical protein [K02150]
* GSPATT00030488001: hypothetical protein [K02150]
* GSPATT00002366001: hypothetical protein [K02151]
* GSPATT00006982001: hypothetical protein [K02152]
* GSPATT00012829001: hypothetical protein [K02152]
* GSPATT00013180001: hypothetical protein [K02152]
* GSPATT00016678001: hypothetical protein [K02152]
* GSPATT00004323001: hypothetical protein [K02153]
* GSPATT00005737001: hypothetical protein [K02153]
* GSPATT00007864001: hypothetical protein [K02153]
* GSPATT00019014001: hypothetical protein [K02153]
* GSPATT00000119001: hypothetical protein [K02154]
* GSPATT00000458001: hypothetical protein [K02154]
* GSPATT00003469001: hypothetical protein [K02154]
* GSPATT00003760001: hypothetical protein [K02154]
* GSPATT00007422001: hypothetical protein [K02154]
* GSPATT00011192001: hypothetical protein [K02154]
* GSPATT00011472001: hypothetical protein [K02154]
* GSPATT00013558001: hypothetical protein [K02154]
* GSPATT00014998001: hypothetical protein [K02154]
* GSPATT00015279001: hypothetical protein [K02154]
* GSPATT00016839001: hypothetical protein [K02154]
* GSPATT00018094001: hypothetical protein [K02154]
* GSPATT00018402001: hypothetical protein [K02154]
* GSPATT00018870001: hypothetical protein [K02154]
* GSPATT00028971001: hypothetical protein [K02154]
* GSPATT00031737001: hypothetical protein [K02154]
* GSPATT00036763001: hypothetical protein [K02154]
* VATA1 (PTMB.372c): Vacuolar proton ATPase subunit a [K02154]
* PTMB.85c: Vacuolar proton ATPase subunit a [K02154]
* GSPATT00011191001: hypothetical protein [K02146]
* GSPATT00011473001: hypothetical protein [K02146]
* GSPATT00023789001: hypothetical protein [K02144]
* GSPATT00033567001: hypothetical protein [K02144]
* GSPATT00034628001: hypothetical protein [K02144]
* GSPATT00035573001: hypothetical protein [K02144]
* GSPATT00006320001: hypothetical protein [K02155]
* GSPATT00009649001: hypothetical protein [K02155]
* GSPATT00011116001: hypothetical protein [K02155]
* GSPATT00011561001: hypothetical protein [K02155]
* GSPATT00012750001: hypothetical protein [K02155]
* GSPATT00013256001: hypothetical protein [K02155]
* GSPATT00018209001: hypothetical protein [K03661]
* GSPATT00029090001: hypothetical protein [K03661]
* GSPATT00031194001: hypothetical protein [K03661]
* GSPATT00005550001: hypothetical protein [K07897; EC 3.6.5.2]
* GSPATT00024226001: hypothetical protein [K07897; EC 3.6.5.2]
* GSPATT00024229001: hypothetical protein [K07897; EC 3.6.5.2]
* GSPATT00032734001: hypothetical protein [K07897; EC 3.6.5.2]
* GSPATT00005074001: hypothetical protein [K10414]
* GSPATT00005076001: hypothetical protein [K10414]
* GSPATT00027139001: hypothetical protein [K10414]
* GSPATT00027140001: hypothetical protein [K10414]
* GSPATT00011519001: hypothetical protein [K10415]
* GSPATT00031450001: hypothetical protein [K10416]
* GSPATT00034450001: hypothetical protein [K10416]
* GSPATT00002927001: hypothetical protein [K07374]
* GSPATT00004633001: hypothetical protein [K07374]
* GSPATT00015121001: hypothetical protein [K07374]
* GSPATT00017219001: hypothetical protein [K07374]
* GSPATT00018422001: hypothetical protein [K07374]
* GSPATT00018502001: hypothetical protein [K07374]
* GSPATT00020765001: hypothetical protein [K07374]
* GSPATT00021912001: hypothetical protein [K07374]
* GSPATT00025063001: hypothetical protein [K07374]
* GSPATT00025648001: hypothetical protein [K07374]
* GSPATT00025649001: hypothetical protein [K07374]
* GSPATT00027553001: hypothetical protein [K07374]
* GSPATT00030884001: hypothetical protein [K07374]
* GSPATT00030932001: hypothetical protein [K07374]
* GSPATT00031084001: hypothetical protein [K07374]
* GSPATT00031345001: hypothetical protein [K07374]
* GSPATT00031378001: hypothetical protein [K07374]
* GSPATT00034358001: hypothetical protein [K07374]
* GSPATT00034751001: hypothetical protein [K07374]
* GSPATT00038979001: hypothetical protein [K07374]
* GSPATT00039135001: hypothetical protein [K07374]
* GSPATT00001668001: hypothetical protein [K07375]
* GSPATT00007518001: hypothetical protein [K07375]
* GSPATT00010699001: hypothetical protein [K07375]
* GSPATT00012209001: hypothetical protein [K07375]
* GSPATT00021361001: hypothetical protein [K07375]
* GSPATT00024605001: hypothetical protein [K07375]
* GSPATT00027639001: hypothetical protein [K07375]
* GSPATT00028284001: hypothetical protein [K07375]
* GSPATT00032612001: hypothetical protein [K07375]
* GSPATT00032790001: hypothetical protein [K07375]
* GSPATT00035238001: hypothetical protein [K07375]
* GSPATT00036831001: hypothetical protein [K07375]
* GSPATT00004174001: hypothetical protein [K00921; EC 2.7.1.150]
* GSPATT00010139001: hypothetical protein [K00921; EC 2.7.1.150]
* GSPATT00012283001: hypothetical protein [K00921; EC 2.7.1.150]
* GSPATT00005141001: hypothetical protein [K01365; EC 3.4.22.15]
* GSPATT00022815001: hypothetical protein [K01365; EC 3.4.22.15]
* GSPATT00023647001: hypothetical protein [K01365; EC 3.4.22.15]
* GSPATT00027318001: hypothetical protein [K01365; EC 3.4.22.15]
* GSPATT00029774001: hypothetical protein [K01365; EC 3.4.22.15]
* GSPATT00030776001: hypothetical protein [K01365; EC 3.4.22.15]
* GSPATT00038477001: hypothetical protein [K01368; EC 3.4.22.27]
* GSPATT00010553001: hypothetical protein [K10956]
* GSPATT00012368001: hypothetical protein [K10956]
* GSPATT00014830001: hypothetical protein [K10956]
* GSPATT00016401001: hypothetical protein [K10956]
* GSPATT00019659001: hypothetical protein [K10956]
* GSPATT00023762001: hypothetical protein [K10956]
* GSPATT00033368001: hypothetical protein [K10956]
* GSPATT00036723001: hypothetical protein [K10956]
* GSPATT00038141001: hypothetical protein [K10956]
* GSPATT00010102001: hypothetical protein [K09481]
* GSPATT00024622001: hypothetical protein [K09481]
* GSPATT00030502001: hypothetical protein [K09481]
* GSPATT00018332001: hypothetical protein [K07342]
* GSPATT00018785001: hypothetical protein [K07342]
* GSPATT00028252001: hypothetical protein [K07342]
* GSPATT00035039001: hypothetical protein [K07342]
* GSPATT00036447001: hypothetical protein [K07342]
* GSPATT00037690001: hypothetical protein [K07342]
* GSPATT00003850001: hypothetical protein [K04392]
* GSPATT00005447001: hypothetical protein [K04392]
* GSPATT00009860001: hypothetical protein [K04392]
* GSPATT00009906001: hypothetical protein [K04392]
* GSPATT00013836001: hypothetical protein [K04392]
* GSPATT00015860001: hypothetical protein [K04392]
* GSPATT00028979001: hypothetical protein [K04392]

Name of this pathway: Phagosome - Paramecium tetraurelia
KEGG pathway ptm04145
Class: Cellular Processes > Transport and catabolism
